SHC1 events in ERBB4 signaling

Organism: Rattus norvegicus
Source: Reactome R-RNO-1250347

Inferred computationally, by protein orthology, from the curated human pathway; names of forms and residue numbers follow that pathway's proteins.

Parent pathway: Signaling by ERBB4

Steps in order:

Step 1: SHC1 binds P-ERBB4 isoform dimers
Inputs: p-ERBB4 homodimers [plasma membrane] + SHC1 [cytosol]
Outputs: SHC1:p-ERBB4 [plasma membrane]
Where:
  p-ERBB4 homodimers = any of p-ERBB4jmAcyt2 homodimer, p-ERBB4cyt1 homodimers
  p-ERBB4jmAcyt2 homodimer = complex of 2 NRGs/EGF-like ligands:p-ERBB4cyt2
  NRGs/EGF-like ligands:p-ERBB4cyt2 = complex of NRGs/EGF-like ligands, p-Y1172,Y1226-ERBB4 JM-A CYT-2 isoform (Erbb4)
  NRGs/EGF-like ligands = any of EGF-like growth factors, NRG1/2/3/4
  EGF-like growth factors = any of BTC(32-111), EREG(63-108), HBEGF(63-148)
  NRG1/2/3/4 = any of NRG1, NRG2, NRG3
  p-Y1172,Y1226-ERBB4 JM-A CYT-2 isoform (Erbb4): with O4'-phospho-L-tyrosine at 1172, O4'-phospho-L-tyrosine at 1226
  p-ERBB4cyt1 homodimers = any of p-ERBB4jmAcyt1, p-ERBB4jmBcyt1
  p-ERBB4jmAcyt1 = complex of 2 NRGs/EGF-like ligands:P-ERBB4jmAcyt1
  NRGs/EGF-like ligands:P-ERBB4jmAcyt1 = complex of NRGs/EGF-like ligands, p-Y1056,Y1188,Y1242-ERBB4 JM-A CYT-1 isoform (Erbb4)
  p-Y1056,Y1188,Y1242-ERBB4 JM-A CYT-1 isoform (Erbb4): with O4'-phospho-L-tyrosine at 1056, O4'-phospho-L-tyrosine at 1188, O4'-phospho-L-tyrosine at 1242
  p-ERBB4jmBcyt1 = complex of 2 NRGs/EGF-like ligands:P-ERBB4jmBcyt1
  NRGs/EGF-like ligands:P-ERBB4jmBcyt1 = complex of NRGs/EGF-like ligands, p-Y1046,Y1178,Y1232-ERBB4 JM-B CYT-1 isoform (Erbb4)
  p-Y1046,Y1178,Y1232-ERBB4 JM-B CYT-1 isoform (Erbb4): with O4'-phospho-L-tyrosine at 1046, O4'-phospho-L-tyrosine at 1178, O4'-phospho-L-tyrosine at 1232
  SHC1:p-ERBB4 = complex of p-ERBB4 homodimers, SHC1
References, PMID: 8665853, 18721752, 8617750
Follows, from another pathway: Trans-autophosphorylation of ERBB4 homodimers (in Signaling by ERBB4)
Leads to: step 2

Step 2: Phosphorylation of SHC1 by ERBB4 homodimers
Inputs: SHC1:p-ERBB4 [plasma membrane] + 2 ATP [cytosol]
Outputs: p-Y349,350-SHC1:p-ERBB4 [plasma membrane] + 2 ADP [cytosol]
Catalyst: SHC1:p-ERBB4 [plasma membrane], protein tyrosine kinase activity (EC 2.7.10.2)
Where:
  p-Y349,350-SHC1:p-ERBB4 = complex of p-ERBB4 homodimers, phospho-Shc1(1-583) {O4'-phospho-L-tyrosine at 349, O4'-phospho-L-tyrosine at 350}
References, PMID: 10722704
Leads to: step 3

Step 3: Recruitment of GRB2:SOS1 to phosphorylated SHC1 in complex with phosphorylated ERBB4 homodimers
Inputs: GRB2-1:SOS1 [cytosol] + p-Y349,350-SHC1:p-ERBB4 [plasma membrane]
Outputs: GRB2:SOS1:p-Y349,350-SHC1:p-ERBB4 [plasma membrane]
Where:
  GRB2-1:SOS1 = complex of GRB2-1, SOS1
  GRB2:SOS1:p-Y349,350-SHC1:p-ERBB4 = complex of GRB2-1:SOS1, p-Y349,350-SHC1:p-ERBB4
References, PMID: 10722704
Leads to: step 4

Step 4: RAS guanyl-nucleotide exchange mediated by SOS1 in complex with GRB2 and p-Y349,350-SHC1:p-ERBB4
Inputs: GTP [cytosol] + p21 RAS:GDP [plasma membrane]
Outputs: GDP [cytosol] + p21 RAS:GTP [plasma membrane]
Catalyst: GRB2:SOS1:p-Y349,350-SHC1:p-ERBB4 [plasma membrane], guanyl-nucleotide exchange factor activity
Where:
  p21 RAS:GDP = complex of GDP, mature p21 RAS
  mature p21 RAS = any of S-Farn-Me-PalmS KRAS4A (Kras), S-Farn-Me PalmS NRAS (Nras), S-Farn-Me-2xPalmS HRAS (Hras), S-Farn-Me KRAS4B (Kras)
  S-Farn-Me-PalmS KRAS4A (Kras): with S-farnesyl-L-cysteine methyl ester at 186, S-palmitoyl-L-cysteine at 180
  S-Farn-Me PalmS NRAS (Nras): with S-farnesyl-L-cysteine methyl ester at 186, S-palmitoyl-L-cysteine at 181
  S-Farn-Me-2xPalmS HRAS (Hras): with S-farnesyl-L-cysteine methyl ester at 186, S-palmitoyl-L-cysteine at 181, S-palmitoyl-L-cysteine at 184
  S-Farn-Me KRAS4B (Kras): with S-farnesyl-L-cysteine methyl ester at 185
  p21 RAS:GTP = complex of GTP, mature p21 RAS
References, PMID: 10722704
Leads on, in another pathway, to: RAS GEFs promote RAS nucleotide exchange (in RAF/MAP kinase cascade)

Members (13): Btc, Erbb4, Ereg, Grb2, Hbegf, Hras, Kras, Nras, Nrg1, Nrg2, Nrg3, Shc1, Sos1